AGORA2 Bacteroides thetaiotaomicron ERR2230081: Plant polysaccharide degradation
Organism: Bacteroides thetaiotaomicron ERR2230081
23 reactions and 6 genes.

1. arabinotriose arabinosidase, periplasmatic (ARABASE3epp)
   Arabinotriose + 2 H2O => 3 L-arabinose  (periplasm)

2. Arabinan degradation, extracellular, periplasmatic (ARABINANASEepp)
   Arabinan + 100 H2O => 97 L-arabinose + D-Galactose + 2 D-Galacturonate + L-Rhamnose  (periplasm)

3. Arabinogalactan degradation by beta-galactosidase, endo-arabinofuranosidase and beta-glucuronidase, extracellular/periplasmatic,... <Preview truncated at 128 characters> (ARABINOGALASEepp)
   Larch arabinogalactan + 659 H2O => 92 L-arabinose + 552 D-Galactose + 15 D-glucuronate + 15 H+  (periplasm)

4. Arabinoxylan degradation, gut microbiota specific, periplasmatic (ARABINOXYL_DEGepp)
   Arabinoxylan + 53 H2O => 18 L-arabinose + 3 D-Galactose + 3 D-glucose + 30 aldehydo-D-xylose  (periplasm)

5. alpha-dextrin endo-1,6-alpha-glucosidase/ pullulanase, periplasmatic (DEXTRAN40epp)
   Dextran 40, 1,6-alpha-D-Glucan + 40 H2O => 40 Maltose  (periplasm)

6. Intracellular endofructanase (FRUASE1)
   H2O + Levanbiose => 2 D-Fructose  (cytosol)

7. Beta-galactosidase (galactan), assumed extracellular, periplasmatic (GALASE_GALepp)
   Galactan (ECMDB21653) + 4 H2O => 4 D-Galactose  (periplasm)

8. a-galactosidase (melibiose) (GALS3), EC 3.2.1.22
   H2O + Melibiose => D-Galactose + D-glucose  (cytosol)
   Genes: ERR2230081.contigs.RAST.CDS.4114 or ERR2230081.contigs.RAST.CDS.4729 or ERR2230081.contigs.RAST.CDS.1001 or ERR2230081.contigs.RAST.CDS.1660 or ERR2230081.contigs.RAST.CDS.1662 or ERR2230081.contigs.RAST.CDS.2850

9. a-galactosidase (stachyose) (STYSGH), EC 3.2.1.22
   H2O + Stachyose <=> D-Galactose + Raffinose  (cytosol)
   Genes: ERR2230081.contigs.RAST.CDS.1662 or ERR2230081.contigs.RAST.CDS.2850 or ERR2230081.contigs.RAST.CDS.4114 or ERR2230081.contigs.RAST.CDS.1660 or ERR2230081.contigs.RAST.CDS.4729 or ERR2230081.contigs.RAST.CDS.1001

10. Raffinose galactohydrolase (RAFGH), EC 3.2.1.22
   H2O + Raffinose => D-Galactose + Sucrose  (cytosol)
   Genes: ERR2230081.contigs.RAST.CDS.4729 or ERR2230081.contigs.RAST.CDS.1001 or ERR2230081.contigs.RAST.CDS.1660 or ERR2230081.contigs.RAST.CDS.4114 or ERR2230081.contigs.RAST.CDS.2850 or ERR2230081.contigs.RAST.CDS.1662

11. sucrose hydrolyzing enzyme (SUCR), EC 3.2.1.26
   H2O + Sucrose => D-Fructose + D-glucose  (cytosol)

12. Homogalacturonan degradation (citrus HG, 100 residues), periplasmatic (HOMOGALASEepp)
   100 H2O + Homogalacturonan, 100 galacturonate residues. Assumed to be methylated/ acetylated in every 5th residue. Citrus HG consists of 7... <Preview truncated at 128 characters> => 20 Acetate + 100 D-Galacturonate + 20 methanol  (periplasm)

13. Inulin degradation, extracellular, periplasmatic (INULINASEepp)
   25 H2O + Chicory inulin => 25 D-Fructose + Kestopentaose (4 fru, 1 glc inulin-type fructo-oligosaccharide)  (periplasm)

14. Extracellular levanase, periplasmatic (LEVANASE_1epp)
   249 H2O + Levan, 1000 fructose units => 250 Levantetraose  (periplasm)

15. Extracellular levanase, periplasmatic (LEVANASE_2epp)
   H2O + Levantetraose => D-Fructose + Levantriose  (periplasm)

16. Extracellular levanase, periplasmatic (LEVANASE_3epp)
   H2O + Levantriose => D-Fructose + Levanbiose  (periplasm)

17. Extracellular levanase, periplasmatic (LEVANASE_4epp)
   H2O + Levanbiose => 2 D-Fructose  (periplasm)

18. Pectic galactan (potato) diffusion periplasmatic (PECTICGALtex)
   Pectic galactan (potato), gal: arab-L: rmn: galur = 78: 9: 4: 9 (www.megazyme.com). Assumed to consist of 100 sugars per macromo... <Preview truncated at 128 characters> [extracellular space] <=> Pectic galactan (potato), gal: arab-L: rmn: galur = 78: 9: 4: 9 (www.megazyme.com). Assumed to consist of 100 sugars per macromo... <Preview truncated at 128 characters> [periplasm]

19. Pectic galactan (potato) degradation, extracellular, periplasmatic (PECTICGALASEepp)
   99 H2O + Pectic galactan (potato), gal: arab-L: rmn: galur = 78: 9: 4: 9 (www.megazyme.com). Assumed to consist of 100 sugars per macromo... <Preview truncated at 128 characters> => 2 Acetate + 9 L-arabinose + 78 D-Galactose + 9 D-Galacturonate + 2 methanol + 4 L-Rhamnose  (periplasm)

20. Pectin degradation, periplasmatic (PECTIN_DEGepp)
   390 H2O + H+ + pectins => 390 D-Galacturonate + 195 methanol  (periplasm)

21. Rhamnogalacturonan II degradation, extracellular, periplasmatic (RHAMNOGALURASEe_IIpp)
   52 H2O + Wine rhamnogalacturonan II, MW ~ 5-10 kDa, 37% galur, 16% rmn, 3% fuc-L, 11% arab-L, 6% gal, 5% glcur, 4% 2omfuc, 3% 2omxyl, 6% ... <Preview truncated at 128 characters> => 2 2-o-methylfucose (rare sugar in rhamnogalacturonan II) + 2 2-O-methylxylose (rare sugar in rhamnogalacturonan II) + 2 3-deoxy-d-lyxo-heptulosaric acid (rare sugar in rhamnogalacturonan II) + Aceric acid (3-C-carboxy-5-deoxy-l-xylose) (rare sugar in rhamnogalacturonan II) + 3 D-Apiose (rare sugar in rhamnogalacturonan II) + 6 L-arabinose + 2 L-fucose + 3 D-Galactose + 19 D-Galacturonate + 3 D-glucuronate + 2 3-Deoxy-D-manno-2-octulosonate + 8 L-Rhamnose  (periplasm)

22. Rhamnogalacturonan I degradation, extracellular, periplasmatic (RHAMNOGALURASEe_Ipp)
   979 H2O + Potato rhamnogalacturonan I, MW assumed ~200000, 62 galur, 20 rmn, 12 gal, 3 arab-L, 1 xyl-D (www.megazyme.com, PMID: 16661590) => 30 L-arabinose + 120 D-Galactose + 620 D-Galacturonate + 200 L-Rhamnose + 10 aldehydo-D-xylose  (periplasm)

23. Xylotetraose degradation (XYLOTTR_DEG)
   4 H2O + Xylooligosaccharide, xylotetraose => 4 aldehydo-D-xylose  (cytosol)